Ligand: CCL23
Organism: Pan troglodytes

Receptors in cell-cell communication lists:
- CCR1: listed by ConnectomeDB2025; inferred from the human pair; PMID 10660125, 12381680, 9558365, 9886417